One subsystem of Tomato (AsaLap/PlantGEMs), a genome-scale metabolic model of Solanum lycopersicum: 7 reactions and 12 genes.

1. acetolactate synthase, chloroplast / acetohydroxy-acid synthase (ALS), EC 2.2.1.6
   2 Pyruvate_c => 2-Acetolactate + CO2_c  (cytosol)
   Genes: Solyc03g044330.1.1 or Solyc07g061940.4.1 or Solyc06g059880.3.1

2. ketol-acid reductoisomerase, EC 1.1.1.86
   2-Acetolactate + NADPH + H+_c => 2,3-Dihydroxy-3-methylbutanoate + NADP+  (cytosol)
   Genes: Solyc07g053280.4.1 or Solyc12g010840.2.1

3. dehydratase family, EC 4.2.1.9
   2,3-Dihydroxy-3-methylbutanoate => 3-Methyl-2-oxobutanoic acid + H2O_c  (cytosol)
   Genes: Solyc12g043020.2.1 or Solyc05g053540.3.1

4. beta-ureidopropionase, EC 3.5.1.6
   3-Ureidopropionate + H2O_c <=> beta-Alanine + CO2_c + NH3_c  (cytosol)
   Genes: Solyc10g047630.2.1

5. pantoate-beta-alanine ligase, EC 6.3.2.1
   (R)-Pantoate + ATP_c + beta-Alanine => Pantothenate + AMP_c + Pyrophosphate_c  (cytosol)
   Genes: Solyc09g061680.3.1

6. dihydropyrimidinase, EC 3.5.2.2
   5,6-Dihydrouracil + H2O_c <=> 3-Ureidopropionate  (cytosol)
   Genes: Solyc11g064920.2.1

7. halotolerance protein (HAL3A), EC 4.1.1.36
   (R)-4'-Phosphopantothenoyl-L-cysteine => Pantetheine 4'-phosphate + CO2_c  (cytosol)
   Genes: Solyc08g080920.3.1 or Solyc12g056270.2.1

Subsystem: Pantothenate and CoA biosynthesis